Organism: Pelodictyon phaeoclathratiforme BU-1. Proteins placed by automatic annotation (unreviewed entries).

Sub-pathway: coproporphyrinogen-III from 5-aminolevulinate
Step 1 of 4: porphobilinogen synthase (EC 4.2.1.24). Genes: Ppha_0943 (B4SFH5)
  2 5-aminolevulinate = porphobilinogen + 2 H2O + H(+) [RHEA:24064]
Step 3 of 4: uroporphyrinogen-III synthase (EC 4.2.1.75). Genes: Ppha_0949 (B4SFI1)
  hydroxymethylbilane = uroporphyrinogen III + H2O [RHEA:18965]

Sub-pathway: protoporphyrinogen-IX from coproporphyrinogen-III (AdoMet route)
Step 1 of 1: coproporphyrinogen dehydrogenase (EC 1.3.98.3). Genes: Ppha_0740 (B4SE44)
  coproporphyrinogen III + 2 S-adenosyl-L-methionine = protoporphyrinogen IX + 2 5'-deoxyadenosine + 2 L-methionine + 2 CO2 [RHEA:15425]

Pathway: protoporphyrin-IX biosynthesis (porphyrin-containing compound metabolism) in Pelodictyon phaeoclathratiforme BU-1.
